MapMan bin: 2 > 1 > 1 > 7
Species: Solanum tuberosum
Database: MapMan bin assignment (Mercator4 v7, UniTato)
Identifier: 2.1.1.7
Parent bin: Cellular respiration > glycolysis > cytosolic glycolysis

Genes assigned to this bin (2):
- Soltu.DM.09G004270
- Soltu.DM.10G022110
